Organism: Lacticaseibacillus nasuensis JCM 17158. Proteins placed by automatic annotation (unreviewed entries).

Sub-pathway: GMP from guanine
Step 1 of 1: hypoxanthine phosphoribosyltransferase (EC 2.4.2.8). Genes: FD02_GL000705 (A0A0R1JG40)
  IMP + diphosphate = hypoxanthine + 5-phospho-alpha-D-ribose 1-diphosphate [RHEA:17973]
  GMP + diphosphate = guanine + 5-phospho-alpha-D-ribose 1-diphosphate [RHEA:25424]

Pathway: GMP biosynthesis via salvage pathway (purine metabolism) in Lacticaseibacillus nasuensis JCM 17158.
